A KEGG organism pathway
Organism: Agromyces aureus (Prokaryotes > Bacteria > Actinomycetota > Agromyces)
Genes are placed on KEGG's reference pathway by orthology. The organism may not use every step.

[Reactions]
* 2-Oxo-3-hydroxy-4-phosphobutanoate <=> O-Phospho-4-hydroxy-L-threonine. O-Phospho-4-hydroxy-L-threonine + 2-Oxoglutarate <=> 2-Oxo-3-hydroxy-4-phosphobutanoate + L-Glutamate (R05085, EC 2.6.1.52). Catalysed by phosphoserine aminotransferase: ATC03_06365.
* D-Ribose 5-phosphate + D-Glyceraldehyde 3-phosphate + L-Glutamine => Pyridoxal phosphate. D-Ribose 5-phosphate + D-Glyceraldehyde 3-phosphate + L-Glutamine <=> Pyridoxal phosphate + L-Glutamate + 3 H2O + Orthophosphate (R10089, EC 4.3.3.6). Catalysed by pyridoxal 5'-phosphate synthase pdxS subunit: ATC03_09345; pyridoxal 5'-phosphate synthase pdxT subunit: ATC03_09350.
* O-Phospho-4-hydroxy-L-threonine => 4-Hydroxy-L-threonine. O-Phospho-4-hydroxy-L-threonine + H2O <=> 4-Hydroxy-L-threonine + Orthophosphate (R05086, EC 4.2.3.1). Catalysed by threonine synthase: ATC03_13610.
* Pyridoxal => Pyridoxal phosphate. ATP + Pyridoxal <=> ADP + Pyridoxal phosphate (R00174, EC 2.7.1.35). Catalysed by pyridoxine kinase: ATC03_09335.
* Pyridoxine => Pyridoxine phosphate. ATP + Pyridoxine <=> ADP + Pyridoxine phosphate (R01909, EC 2.7.1.35). Catalysed by pyridoxine kinase: ATC03_09335.
* Pyridoxamine => Pyridoxamine phosphate. ATP + Pyridoxamine <=> ADP + Pyridoxamine phosphate (R02493, EC 2.7.1.35). Catalysed by pyridoxine kinase: ATC03_09335.

This pathway is Vitamin B6 metabolism - Agromyces aureus.
KEGG pathway agy00750
Class: Metabolism > Metabolism of cofactors and vitamins

[Modules complete in this genome]
* Pyridoxal phosphate biosynthesis, R5P + glyceraldehyde-3P + glutamine => pyridoxal-P (M00916)
